Pathway: Fluid shear stress and atherosclerosis - Heterocephalus glaber (naked mole-rat)
KEGG pathway hgl05418
Organism: Heterocephalus glaber (naked mole-rat) (Eukaryotes > Animals > Mammals > Rodents)
The steps and any description are KEGG's general ones. This genome's genes are matched to them by orthology.
Class: Human Diseases > Cardiovascular disease

Shear stress represents the frictional force that the flow of blood exerts at the endothelial surface of the vessel wall and plays a central role in vascular biology and contributes to the progress of atherosclerosis. Sustained laminar flow with high shear stress upregulates expressions of endothelial cell (EC) genes and proteins that are protective against atherosclerosis. The key shear stress-induced transcription factors that govern the expression of these genes are Kruppel-like factor 2 (KLF2) and nuclear factor erythroid 2-like 2 (Nrf2). On the other hand, disturbed flow with associated reciprocating, low shear stress generally upregulates the EC genes and proteins that promote oxidative and inflammatory states in the artery wall, resulting in atherogenesis. Important transcriptional events that reflect this condition of ECs in disturbed flow include the activation of activator protein 1 (AP-1) and nuclear factor kappaB (NF-kappaB).

Interactions and regulation (reference wiring, genes placed by orthology)
- Key: -> activation, -| inhibition, => induced expression, =| repressed expression, --- binding, -+- dissociation, ..> indirect effect, -/- lost interaction, ... state change.
- Tetrahydrobiopterin is linked to Nos3 (relation type not given)
- Nos3 -> Nitric oxide
- Heparan sulfate/Chondroitin sulfate/Hyaluronate --- Gpc1 group (Gpc1, Sdc1, Sdc2, Sdc4)
- Gpc1 group -> the complex of Nos3 + Cav1/Cav2/Cav3 + Calm2 group (Calm2, Calml4, Calml6, Calm1, Calml3, Calm3, Calml5, 101714220 [CALM]) + Hsp90ab1 group (Hsp90ab1, Hsp90aa1, Hsp90b1, 101710837 [HSP90A], 101726120 [HSP90A]) (indirect effect)
- Calcium cation -> Nos3 (indirect effect)
- Keap1 -+- Nfe2l2
- Nfe2l2 => Hmox1; Gstm2 group (Gstm2, Gstm3, Gsto1, Gsto2, Mgst1, Gstt2, Gsta4, Gsta1, Mgst2, Mgst3, Gstp1, 101703755 [GST], 101705794 [GST], 101719471 [GST], 101725364 [GST], 101726608 [GST], 101696396 [GSTP]); Nqo1; Sqstm1; Txn2/Txn; Nos3; Nppc; Ass1; Thbd; Plat
- Pecam1 -> Pik3ca group (Pik3ca, Pik3cd, Pik3cb, Pik3r1, Pik3r3, Pik3r2) (indirect effect)
- Pik3ca group -> Akt1/Akt3/Akt2; Itga2b/Itgav/Itgb3 (indirect effect)
- Akt1/Akt3/Akt2 -> Nos3 (phosphorylation)
- Itga2b/Itgav/Itgb3 -> Src
- Src -> Ptk2 (phosphorylation)
- Ptk2 -> Akt1/Akt3/Akt2 (indirect effect)
- Ptk2 -> Arhgef2
- Arhgef2 -> Rhoa
- Rhoa -> Actg1/Actb
- the complex of Cdh5 + Kdr + Ctnnb1 -> Prkaa2/Prkaa1; Pik3ca group (indirect effect)
- Map2k5 -> Mapk7 (phosphorylation)
- Mapk7 -> Nfe2l2 (phosphorylation)
- Mef2a/Mef2c => Klf2
- Klf2 => Hmox1; Gstm2 group; Nqo1; Sqstm1; Txn2/Txn; Nos3; Nppc; Ass1; Thbd; Plat
- Klf2 --- Nfkb1/Rela
- Nfkb1/Rela => Mmp2/Mmp9; LOC101717733; Ccl2; Vcam1; Icam1; Sele; Tnf; Il1a/Il1b; Ifng; Pdgfa/Pdgfb; Edn1; Vegfa
- Nfe2l2 -> Dusp1 (indirect effect)
- Dusp1 -| Mapk9/Mapk10/Mapk8; Mapk11 group (Mapk11, Mapk12, Mapk13, Mapk14) (phosphorylation)
- Mapk11 group -> Fos/Jun (phosphorylation)
- Fos/Jun => Mmp2/Mmp9; LOC101717733; Ccl2; Vcam1; Icam1; Sele; Tnf; Il1a/Il1b; Ifng; Pdgfa/Pdgfb; Edn1; Vegfa
- Mapk9/Mapk10/Mapk8 -> Fos/Jun (phosphorylation)
- the complex of Cdh5 + Pecam1 + Kdr -> Itgav/Itgb3 (indirect effect)
- Itgav/Itgb3 -> Nfkb1/Rela (indirect effect)
- Tnfrsf1a -> Map3k7; Map3k5 (indirect effect)
- Map3k7 -> Ikbkg/Chuk/Ikbkb (phosphorylation)
- Ikbkg/Chuk/Ikbkb -> Nfkb1/Rela (indirect effect)
- Map3k5 -> Map2k4/Map2k7; Map2k4/Map2k6 (phosphorylation)
- Map2k4/Map2k6 -> Mapk11 group (phosphorylation)
- Map2k4/Map2k7 -> Mapk9/Mapk10/Mapk8 (phosphorylation)
- Il1r1/Il1r2 -> Map3k7; Map3k5 (indirect effect)
- Tp53 --- Sumo3 group (Sumo3, Sumo1, Sumo2, 101697682 [SUMO], 101699535 [SUMO], 101702999 [SUMO], 101703415 [SUMO], 101706735 [SUMO], 101713191 [SUMO], 101714060 [SUMO], 101718438 [SUMO])
- Bmp4 -> Bmpr2 group (Bmpr2, Acvr2a, Acvr2b, Acvr1, Bmpr1a, Bmpr1b)
- Bmpr2 group -> the complex of Nox1 + Cyba + Ncf1 + Ncf2 + Rac1/Rac2/Rac3 (indirect effect)
- the complex of Nox1 + Cyba + Ncf1 + Ncf2 + Rac1/Rac2/Rac3 -> Superoxide (indirect effect)
- Peroxynitrite -> Prkcz (indirect effect)
- Prkcz -| Mapk7 (phosphorylation)
- Prkcz --- Pias4
- the complex of Pias4 + Prkcz -> the complex of Tp53 + Sumo3 group
- Tp53 -| Bcl2 (indirect effect)

Genes
- Nqo1 (101711262): NAD(P)H quinone dehydrogenase 1 [K00355; EC 1.6.5.2]
- Hmox1 (101708868): heme oxygenase 1 [K00510; EC 1.14.14.18]
- 101703755: glutathione S-transferase Mu 1 [K00799; EC 2.5.1.18]
- 101705794: glutathione S-transferase B [K00799; EC 2.5.1.18]
- Gstm2 (101707238): glutathione S-transferase mu 2 [K00799; EC 2.5.1.18]
- Gstm3 (101708562): glutathione S-transferase mu 3 [K00799; EC 2.5.1.18]
- Gsto1 (101712139): glutathione S-transferase omega 1 [K00799; EC 2.5.1.18]
- Gsto2 (101712717): glutathione S-transferase omega 2 [K00799; EC 2.5.1.18]
- Mgst1 (101713569): microsomal glutathione S-transferase 1 [K00799; EC 2.5.1.18]
- Gstt2 (101714128): glutathione S-transferase theta-2 [K00799; EC 2.5.1.18]
- Gsta4 (101714626): glutathione S-transferase alpha 4 [K00799; EC 2.5.1.18]
- Gsta1 (101714852): glutathione S-transferase A1 [K00799; EC 2.5.1.18]
- Mgst2 (101716174): microsomal glutathione S-transferase 2 [K00799; EC 2.5.1.18]
- Mgst3 (101717166): microsomal glutathione S-transferase 3 [K00799; EC 2.5.1.18]
- 101719471: glutathione S-transferase Mu 1 [K00799; EC 2.5.1.18]
- 101725364: glutathione S-transferase theta-1-like [K00799; EC 2.5.1.18]
- 101726608: glutathione S-transferase theta-1 [K00799; EC 2.5.1.18]
- Pik3ca (101711934): phosphatidylinositol-4,5-bisphosphate 3-kinase catalytic subunit alpha [K00922; EC 2.7.1.153]
- Pik3cd (101712941): phosphatidylinositol-4,5-bisphosphate 3-kinase catalytic subunit delta [K00922; EC 2.7.1.153]
- Pik3cb (101715249): phosphatidylinositol-4,5-bisphosphate 3-kinase catalytic subunit beta [K00922; EC 2.7.1.153]
- Plat (101713266): plasminogen activator, tissue type [K01343; EC 3.4.21.68]
- LOC101717733 (101717733): cathepsin L1-like [K01365; EC 3.4.22.15]
- Mmp2 (101696977): matrix metallopeptidase 2 [K01398; EC 3.4.24.24]
- Mmp9 (101717243): matrix metallopeptidase 9 [K01403; EC 3.4.24.35]
- Ass1 (101696499): argininosuccinate synthase 1 [K01940; EC 6.3.4.5]
- Ctnnb1 (101720578): catenin beta 1 [K02105]
- Bcl2 (101701667): BCL2, apoptosis regulator [K02161]
- Calm2 (101704751): calmodulin 2 [K02183]
- Calml4 (101707626): calmodulin like 4 [K02183]
- Calml6 (101712577): calmodulin like 6 [K02183]
- Calm1 (101713746): calmodulin 1 [K02183]
- 101714220: calmodulin-like [K02183]
- Calml3 (101716865): calmodulin like 3 [K02183]
- Calm3 (101724181): calmodulin 3 [K02183]
- Calml5 (101725309): calmodulin like 5 [K02183]
- Nfkb1 (101696485): nuclear factor kappa B subunit 1 [K02580]
- Pik3r1 (101703691): phosphoinositide-3-kinase regulatory subunit 1 [K02649]
- Pik3r3 (101717096): phosphatidylinositol 3-kinase regulatory subunit gamma [K02649]
- Pik3r2 (101718815): phosphoinositide-3-kinase regulatory subunit 2 [K02649]
- Tnf (101718432): tumor necrosis factor [K03156]
- Tnfrsf1a (101698980): TNF receptor superfamily member 1A [K03158]
- Txn2 (101702295): thioredoxin 2 [K03671]
- Txn (101717182): thioredoxin [K03671]
- Thbd (101700359): thrombomodulin [K03907]
- Hsp90ab1 (101699803): heat shock protein 90 alpha family class B member 1 [K04079]
- 101710837: heat shock protein HSP 90-alpha-like [K04079]
- Hsp90aa1 (101725326): heat shock protein 90 alpha family class A member 1 [K04079]
- 101726120: heat shock protein HSP 90-beta-like [K04079]
- Pdgfa (101725739): platelet derived growth factor subunit A [K04359]
- Fos (101718383): Fos proto-oncogene, AP-1 transcription factor subunit [K04379]
- Il1a (101703933): interleukin 1 alpha [K04383]
- Il1r1 (101711273): interleukin 1 receptor type 1 [K04386]
- Il1r2 (101710536): interleukin 1 receptor type 2 [K04387]
- Rac1 (101706434): ras-related C3 botulinum toxin substrate 1 (rho family, small GTP binding protein Rac1) [K04392]
- Map3k5 (101712051): mitogen-activated protein kinase kinase kinase 5 [K04426; EC 2.7.11.25]
- Map3k7 (101718269): mitogen-activated protein kinase kinase kinase 7 [K04427; EC 2.7.11.25]
- Map2k4 (101705822): mitogen-activated protein kinase kinase 4 [K04430; EC 2.7.12.2]
- Map2k7 (101710666): mitogen-activated protein kinase kinase 7 [K04431; EC 2.7.12.2]
- Map2k6 (101703028): mitogen-activated protein kinase kinase 6 [K04433; EC 2.7.12.2]
- Mapk9 (101698286): mitogen-activated protein kinase 9 [K04440; EC 2.7.11.24]
- Mapk10 (101712980): mitogen-activated protein kinase 10 [K04440; EC 2.7.11.24]
- Mapk8 (101715259): mitogen-activated protein kinase 8 [K04440; EC 2.7.11.24]
- Mapk11 (101705370): mitogen-activated protein kinase 11 [K04441; EC 2.7.11.24]
- Mapk12 (101706002): mitogen-activated protein kinase 12 [K04441; EC 2.7.11.24]
- Mapk13 (101715692): mitogen-activated protein kinase 13 [K04441; EC 2.7.11.24]
- Mapk14 (106007524): mitogen-activated protein kinase 14 [K04441; EC 2.7.11.24]
- Jun (101722197): Jun proto-oncogene, AP-1 transcription factor subunit [K04448]
- Tp53 (101701769): tumor protein p53 [K04451]
- Mef2c (101716335): myocyte enhancer factor 2C [K04454]
- Akt1 (101700695): AKT serine/threonine kinase 1 [K04456; EC 2.7.11.1]
- Akt3 (101701289): AKT serine/threonine kinase 3 [K04456; EC 2.7.11.1]
- Akt2 (101719164): AKT serine/threonine kinase 2 [K04456; EC 2.7.11.1]
- Map2k5 (101711080): mitogen-activated protein kinase kinase 5 [K04463; EC 2.7.12.2]
- Mapk7 (101726391): mitogen-activated protein kinase 7 [K04464; EC 2.7.11.24]
- Chuk (101719306): conserved helix-loop-helix ubiquitous kinase [K04467; EC 2.7.11.10]
- Rhoa (101710109): ras homolog family member A [K04513]
- Il1b (101704309): interleukin 1 beta [K04519]
- Bmp4 (101711207): bone morphogenetic protein 4 [K04662]
- Acvr2a (101707586): activin A receptor type 2A [K04670; EC 2.7.11.30]
- Bmpr2 (101701138): bone morphogenetic protein receptor type 2 [K04671; EC 2.7.11.30]
- Bmpr1a (101700899): bone morphogenetic protein receptor type 1A [K04673; EC 2.7.11.30]
- Acvr1 (101711343): activin A receptor type 1 [K04675; EC 2.7.11.30]
- Ifng (101700722): interferon gamma [K04687]
- Rela (101716738): RELA proto-oncogene, NF-kB subunit [K04735]
- Trpv4 (101706710): transient receptor potential cation channel subfamily V member 4 [K04973]
- Kdr (101726029): kinase insert domain receptor [K05098; EC 2.7.10.1]
- Vegfa (101702403): vascular endothelial growth factor A [K05448]
- Nfe2l2 (101698153): nuclear factor, erythroid 2 like 2 [K05638]
- Actg1 (101702483): actin gamma 1 [K05692]
- Actb (101717255): actin beta [K05692]
- Src (101703827): SRC proto-oncogene, non-receptor tyrosine kinase [K05704; EC 2.7.10.2]
- Ptk2 (101711587): protein tyrosine kinase 2 [K05725; EC 2.7.10.2]
- Sdc1 (101723528): syndecan 1 [K06257]
- Cav1 (101726366): caveolin 1 [K06278]
- Pecam1 (101697615): platelet and endothelial cell adhesion molecule 1 [K06471]
- Itga2b (101714332): integrin subunit alpha 2b [K06476]
- Itgav (101717672): integrin subunit alpha V [K06487]
- Icam1 (101713679): intercellular adhesion molecule 1 [K06490]
- Itgb3 (101715910): integrin subunit beta 3 [K06493]
- Sele (101704316): selectin E [K06494]
- Vcam1 (101725534): vascular cell adhesion molecule 1 [K06527]
- Cdh5 (101706580): cadherin 5 [K06533]
- Prkaa2 (101698482): protein kinase AMP-activated catalytic subunit alpha 2 [K07198; EC 2.7.11.31]
- Prkaa1 (101722998): protein kinase AMP-activated catalytic subunit alpha 1 [K07198; EC 2.7.11.31]
- Ikbkb (101711077): inhibitor of nuclear factor kappa B kinase subunit beta [K07209; EC 2.7.11.10]
- Ikbkg (101712077): inhibitor of nuclear factor kappa B kinase subunit gamma [K07210]
- Rac2 (101725000): ras-related C3 botulinum toxin substrate 2 (rho family, small GTP binding protein Rac2) [K07860]
- Rac3 (101723777): ras-related C3 botulinum toxin substrate 3 (rho family, small GTP binding protein Rac3) [K07861]
- Nox1 (101718925): NADPH oxidase 1 [K08008]
- Cyba (101717043): cytochrome b-245 light chain [K08009]
- Ncf2 (101716459): neutrophil cytosolic factor 2 [K08010]
- Ncf1 (101721191): neutrophil cytosolic factor 1 [K08011]
- Gpc1 (101701121): glypican 1 [K08107]
- Mef2a (101705046): myocyte enhancer factor 2A [K09260]
- Hsp90b1 (101704175): heat shock protein 90 beta family member 1 [K09487]
- Keap1 (101718777): kelch like ECH associated protein 1 [K10456]
- 101697682: small ubiquitin-related modifier 2 [K12160]
- 101699535: small ubiquitin-related modifier 2-like [K12160]
- Sumo3 (101702378): small ubiquitin-like modifier 3 [K12160]
- 101702999: small ubiquitin-related modifier 2-like [K12160]
- 101703415: small ubiquitin-related modifier 2-like [K12160]
- Sumo1 (101703609): small ubiquitin-like modifier 1 [K12160]
- 101706735: small ubiquitin-related modifier 2 [K12160]
- Sumo2 (101711853): small ubiquitin-like modifier 2 [K12160]
- 101713191: small ubiquitin-related modifier 2-like [K12160]
- 101714060: small ubiquitin-related modifier 2-like [K12160]
- 101718438: small ubiquitin-related modifier 3 [K12160]
- Nppc (101703963): natriuretic peptide C [K12336]
- Arhgef2 (101698496): Rho/Rac guanine nucleotide exchange factor 2 [K12791]
- Cav2 (101696479): caveolin 2 [K12958]
- Cav3 (101716522): caveolin 3 [K12959]
- Nos3 (101711110): nitric oxide synthase 3 [K13242; EC 1.14.13.39]
- Bmpr1b (101710196): bone morphogenetic protein receptor type 1B [K13578; EC 2.7.11.30]
- Acvr2b (101711703): activin A receptor type 2B [K13596; EC 2.7.11.30]
- Sqstm1 (101724587): sequestosome 1 [K14381]
- Ccl2 (101697988): C-C motif chemokine 2 [K14624]
- Pias4 (101708989): protein inhibitor of activated STAT 4 [K16065; EC 2.3.2.27]
- Sdc2 (101710212): syndecan 2 [K16336]
- Sdc4 (101700829): syndecan 4 [K16338]
- Edn1 (101724063): endothelin 1 [K16366]
- Pdgfb (101698830): platelet derived growth factor subunit B [K17386]
- Klf2 (101699840): Kruppel like factor 2 [K17845]
- Prkcz (101699303): protein kinase C zeta [K18952; EC 2.7.11.13]
- Dusp1 (101701425): dual specificity phosphatase 1 [K21278; EC 3.1.3.16, 3.1.3.48]
- 101696396: glutathione S-transferase P [K23790; EC 2.5.1.18]
- Gstp1 (101712988): glutathione S-transferase P [K23790; EC 2.5.1.18]
